Nucleotide Salvage Pathway in Rhodococcus kyotonensis KB10
Subsystem of EMBL GEMs Rhodococcus kyotonensis KB10, a genome-scale metabolic model of Rhodococcus kyotonensis KB10. It holds 103 reactions and 70 genes.
The model file names no subsystems; reactions are grouped by the subsystem or pathway that their identifiers have in BiGG, VMH, KEGG or MetaCyc, so a group may be only a fragment of its pathway.

reaction | equation | compartment | EC | gene rule | PMID
Adenylate kinase | AMP + ATP <=> 2 ADP | cytosol | 2.7.4.3 | WP_068432273.1 | -
Adentylate kinase (GTP) | AMP + GTP <=> ADP + GDP | cytosol | 2.7.4.4 | WP_068432273.1 | -
Adenylate cyclase | ATP => CAMP + Diphosphate | cytosol | 4.6.1.1 | WP_068420987.1 or WP_068422074.1 or WP_068427299.1 or WP_068431211.1 | -
3',5'-cyclic-nucleotide phosphodiesterase | CAMP + H2O => AMP + H+ | cytosol | 3.1.4.53 | WP_068425718.1 | -
ADPribose diphosphatase | ADPribose + H2O => AMP + 2 H+ + Alpha-D-Ribose 5-phosphate | cytosol | 3.6.1.13 | WP_068420748.1 or WP_068421289.1 or WP_068427134.1 or WP_068429610.1 or WP_068431444.1 | -
Ap4A synthetase | 2 ATP + H+ => P1,P4-Bis(5'-adenosyl) tetraphosphate + Diphosphate | cytosol | 2.7.7 | WP_068423313.1 | -
Ap4A hydrolase | P1,P4-Bis(5'-adenosyl) tetraphosphate + H2O => 2 ADP + 2 H+ | cytosol | 3.6.1.41 | WP_068424394.1 | -
ATP amine hydrolysis (spontaneous) | ATP + H+ + H2O => ITP + Ammonium | cytosol | 3.5.4.18 | none (spontaneous) | -
Adentylate kinase (ITP) | AMP + ITP <=> ADP + IDP | cytosol | - | WP_068432273.1 | -
Nucleoside-triphosphatase (ITP) | H2O + ITP => H+ + IDP + Phosphate | cytosol | 3.6.1.5 | WP_068421635.1 or WP_068425386.1 | -
Nucleoside triphosphate pyrophosphorylase (itp) | H2O + ITP => H+ + IMP + Diphosphate | cytosol | 3.6.1.8 | WP_068421013.1 or WP_068423993.1 | -
5'-nucleotidase (IMP) | H2O + IMP => Inosine + Phosphate | cytosol | 3.1.3.5 | WP_068431324.1 | -
Inosine hydrolase | H2O + Inosine => Hypoxanthine + D-Ribose | cytosol | 3.2.2.8 | WP_084423676.1 | -
Hypoxanthine dehydrogenase | H2O + Hypoxanthine + Nicotinamide adenine dinucleotide => H+ + Nicotinamide adenine dinucleotide - reduced + Xanthine | cytosol | 1.17.1.4 | WP_068430269.1 | -
Purine-nucleoside phosphorylase (Xanthosine) | Phosphate + Xanthosine <=> Alpha-D-Ribose 1-phosphate + Xanthine | cytosol | 2.4.2.1 | WP_068432000.1 | -
Purine-nucleoside phosphorylase (Adenosine) | Adenosine + Phosphate <=> Adenine + Alpha-D-Ribose 1-phosphate | cytosol | 2.4.2.1 | WP_068432000.1 | -
Adenine phosphoribosyltransferase | Adenine + 5-Phospho-alpha-D-ribose 1-diphosphate => AMP + Diphosphate | cytosol | 2.4.2.8 | WP_068424358.1 | -
Purine-nucleoside phosphorylase (Deoxyadenosine) | Deoxyadenosine + Phosphate <=> 2-Deoxy-D-ribose 1-phosphate + Adenine | cytosol | 2.4.2.1 | WP_068432000.1 | -
Purine-nucleoside phosphorylase (Deoxyguanosine) | Deoxyguanosine + Phosphate <=> 2-Deoxy-D-ribose 1-phosphate + Guanine | cytosol | 2.4.2.4 | WP_068432000.1 | -
Purine-nucleoside phosphorylase (Deoxyinosine) | Deoxyinosine + Phosphate <=> 2-Deoxy-D-ribose 1-phosphate + Hypoxanthine | cytosol | 2.4.2.4 | WP_068432000.1 | -
Thymidine phosphorylase | Phosphate + Thymidine <=> 2-Deoxy-D-ribose 1-phosphate + Thymine | cytosol | 2.4.2.4 | WP_068428270.1 | -
Hypoxanthine phosphoribosyltransferase (Hypoxanthine) | Hypoxanthine + 5-Phospho-alpha-D-ribose 1-diphosphate => IMP + Diphosphate | cytosol | 2.4.2.8 | WP_068423317.1 or WP_068427059.1 | -
Purine-nucleoside phosphorylase (Inosine) | Inosine + Phosphate <=> Hypoxanthine + Alpha-D-Ribose 1-phosphate | cytosol | 2.4.2.15 | WP_068432000.1 | -
Purine-nucleoside phosphorylase (Guanosine) | Guanosine + Phosphate <=> Guanine + Alpha-D-Ribose 1-phosphate | cytosol | 2.4.2.15 | WP_068432000.1 | -
Guanine deaminase | Guanine + H+ + H2O => Ammonium + Xanthine | cytosol | 3.5.4.3 | WP_084423842.1 | -
Xanthine dehydrogenase | H2O + Nicotinamide adenine dinucleotide + Xanthine => H+ + Nicotinamide adenine dinucleotide - reduced + Urate | cytosol | 1.17.1.4 | WP_068430269.1 | -
Xanthine phosphoribosyltransferase | 5-Phospho-alpha-D-ribose 1-diphosphate + Xanthine => Diphosphate + Xanthosine 5'-phosphate | cytosol | 2.4.2.8 | WP_068427059.1 | -
5'-nucleotidase (XMP) | H2O + Xanthosine 5'-phosphate => Phosphate + Xanthosine | cytosol | 3.1.3.5 | WP_068431324.1 | -
Guanine phosphoribosyltransferase | Guanine + 5-Phospho-alpha-D-ribose 1-diphosphate => GMP + Diphosphate | cytosol | 2.4.2.8 | WP_068427059.1 | -
Guanylate kinase (GMP:ATP) | ATP + GMP <=> ADP + GDP | cytosol | 2.7.4.8 | WP_068425940.1 | -
5'-nucleotidase (GMP) | GMP + H2O => Guanosine + Phosphate | cytosol | 3.1.3.5 | WP_068431324.1 | -
Pyrimidine-nucleoside phosphorylase (uracil) | Phosphate + Uridine <=> Alpha-D-Ribose 1-phosphate + Uracil | cytosol | 2.4.2.3 | WP_068426101.1 | -
Pyrimidine oxygenase | H+ + Nicotinamide adenine dinucleotide - reduced + O2 + Uracil => Nicotinamide adenine dinucleotide + Ureidoacrylate peracid | cytosol | - | WP_068422381.1 and WP_068426075.1 | -
Peroxyureidoacrylate hydrolase | H2O + Ureidoacrylate peracid => Carbamate + H+ + Peroxyaminoacrylate | cytosol | 3.5.1.110 | WP_068427670.1 | -
Carbamate deaminase | Carbamate + 2 H+ => CO2 + Ammonium | cytosol | 4.2.1.104 | none (spontaneous) | -
Peroxyaminoacrylate reductase | Nicotinamide adenine dinucleotide - reduced + Peroxyaminoacrylate => 3-Aminoacrylate + H2O + Nicotinamide adenine dinucleotide | cytosol | - | WP_068427194.1 | -
3-aminoacrylate hydrolase | 3-Aminoacrylate + H+ + H2O => Malonate semialdehyde + Ammonium | cytosol | 3.5.1.- | - | -
Uracil phosphoribosyltransferase | 5-Phospho-alpha-D-ribose 1-diphosphate + Uracil => Diphosphate + UMP | cytosol | 2.4.2.9 | WP_068424318.1 or WP_068428260.1 | -
5'-nucleotidase (UMP) | H2O + UMP => Phosphate + Uridine | cytosol | 3.1.3.5 | WP_068424422.1 or WP_068431324.1 | -
Uridine kinase  ATPUridine | ATP + Uridine => ADP + H+ + UMP | cytosol | 2.7.1.48 | WP_068432408.1 | -
UMP kinase | ATP + UMP <=> ADP + UDP | cytosol | 2.7.4.4 | WP_068428607.1 or WP_068431440.1 | -
Uridine kinase (GTP:Uridine) | GTP + Uridine => GDP + H+ + UMP | cytosol | 2.7.1.48 | WP_068432408.1 | -
Cytosine deaminase | Cytosine + H+ + H2O => Ammonium + Uracil | cytosol | 3.5.4.1 | WP_068423624.1 | -
Cytidylate kinase (CMP) | ATP + CMP <=> ADP + CDP | cytosol | 2.7.4.25 | WP_068431440.1 | -
Nucleoside-diphosphate kinase (ATP:CDP) | ATP + CDP <=> ADP + CTP | cytosol | 2.7.4.6 | WP_068423749.1 | -
Nucleoside-triphosphatase (CTP) | CTP + H2O => CDP + H+ + Phosphate | cytosol | 3.6.1.5 | WP_068421635.1 or WP_068425386.1 | -
Ribonucleoside-diphosphate reductase (CDP) | CDP + Reduced thioredoxin => DCDP + H2O + Oxidized thioredoxin | cytosol | 1.17.4.1 | WP_068420979.1 or WP_068429619.1 or (WP_068421299.1 and WP_068421301.1) | -
Cytidylate kinase (dCMP) | ATP + DCMP <=> ADP + DCDP | cytosol | 2.7.4.25 | WP_068431440.1 | -
Nucleoside-diphosphate kinase (ATP:dCDP) | ATP + DCDP <=> ADP + DCTP | cytosol | 2.7.4.6 | WP_068423749.1 | -
DCTP deaminase | DCTP + H+ + H2O => DUTP + Ammonium | cytosol | 3.5.4.13 | WP_068422760.1 | -
DUTP diphosphatase | DUTP + H2O => DUMP + H+ + Diphosphate | cytosol | 3.6.1.23 | WP_068423993.1 or WP_068424472.1 | -
5'-nucleotidase (dUMP) | DUMP + H2O => Deoxyuridine + Phosphate | cytosol | 3.1.3.89 | WP_068424422.1 or WP_068431324.1 | -
Deoxyuridine kinase (ATP:Deoxyuridine) | ATP + Deoxyuridine => ADP + DUMP + H+ | cytosol | 2.7.1.21 | - | -
Thymidylate synthase | DUMP + 5,10-Methylenetetrahydrofolate => 7,8-Dihydrofolate + DTMP | cytosol | 2.1.1.45 | WP_068423375.1 or WP_068426016.1 or WP_068428845.1 | -
DTMP kinase | ATP + DTMP <=> ADP + DTDP | cytosol | 2.7.4.9 | WP_068421515.1 | -
Nucleoside-diphosphate kinase (ATP:dTDP) | ATP + DTDP <=> ADP + DTTP | cytosol | 2.7.4.6 | WP_068423749.1 | -
Nucleoside triphosphate pyrophosphorylase (dttp) | DTTP + H2O => DTMP + H+ + Diphosphate | cytosol | 3.6.1.19 | WP_068423993.1 | -
5'-nucleotidase (dTMP) | DTMP + H2O => Phosphate + Thymidine | cytosol | 3.1.3.89 | WP_068424422.1 or WP_068431324.1 | -
Nucleoside-diphosphate kinase (ATP:dUDP) | ATP + DUDP <=> ADP + DUTP | cytosol | 2.7.4.6 | WP_068423749.1 | -
Nucleoside triphosphate pyrophosphorylase (dctp) | DCTP + H2O => DCMP + H+ + Diphosphate | cytosol | 3.6.1.65 | WP_068423993.1 or WP_068427943.1 | -
5'-nucleotidase (dCMP) | DCMP + H2O => Deoxycytidine + Phosphate | cytosol | 3.1.3.89 | WP_068431324.1 | -
Nucleoside triphosphate pyrophosphorylase (ctp) | CTP + H2O => CMP + H+ + Diphosphate | cytosol | 3.6.1.8 | WP_068423993.1 or WP_068427943.1 | -
Ribonucleoside triphosphate reductase  CTP | CTP + Reduced thioredoxin => DCTP + H2O + Oxidized thioredoxin | cytosol | 1.17.4.2 | WP_068420979.1 | -
Ribonucleoside-triphosphate reductase (CTP) (flavodoxin) | CTP + Flavodoxin (reduced) - obsolete => DCTP + H2O + Flavodoxin (oxidized) - obsolete | cytosol | - | - | -
Diguanylate cyclase | 2 GTP => 2 Diphosphate + Cyclic diguanosine monophosphate | cytosol | - | WP_068423311.1 or WP_068425718.1 or WP_068427262.1 or WP_068427479.1 or WP_068428285.1 or WP_068428779.1 or WP_068429596.1 or WP_068431247.1 or WP_084423525.1 or WP_084423585.1 or WP_084423602.1 or WP_084423915.1 | -
GTP diphosphohydrolase | GTP + 2 H2O => GMP + 2 H+ + 2 Phosphate | cytosol | 3.6.1.5 | WP_068424355.1 | -
GTP amine hydrolysis (spontaneous) | GTP + H+ + H2O => Ammonium + XTP | cytosol | - | none (spontaneous) | -
Nucleoside triphosphate pyrophosphorylase (xtp) | H2O + XTP => H+ + Diphosphate + Xanthosine 5'-phosphate | cytosol | 3.6.1.66 | WP_068421013.1 | -
Linear diguanylate phosphodiesterase | H2O + 5-Phosphoguanylyl(3->5)guanosine => 2 GMP + H+ | cytosol | - | - | -
Nucleoside-diphosphate kinase (ATP:GDP) | ATP + GDP <=> ADP + GTP | cytosol | 2.7.4.6 | WP_068423749.1 | -
Nucleoside-diphosphate kinase (ATP:UDP) | ATP + UDP <=> ADP + UTP | cytosol | 2.7.4.6 | WP_068423749.1 | -
Nucleoside triphosphate pyrophosphorylase (utp) | H2O + UTP => H+ + Diphosphate + UMP | cytosol | 3.6.1.8 | WP_068423993.1 | -
Ribonucleoside triphosphate reductase  UTP | Reduced thioredoxin + UTP => DUTP + H2O + Oxidized thioredoxin | cytosol | 1.17.4.2 | WP_068420979.1 | -
Nicotinate-nucleotide adenylyltransferase | ATP + H+ + Nicotinate D-ribonucleotide <=> Deamino-NAD+ + Diphosphate | cytosol | 2.7.7.18 | WP_068429610.1 or WP_084423641.1 | -
5'-nucleotidase (CMP) | CMP + H2O => Cytidine + Phosphate | cytosol | 3.1.3.91 | WP_068431324.1 | -
Cytidine deaminase | Cytidine + H+ + H2O => Ammonium + Uridine | cytosol | 3.5.4.5 | WP_084423880.1 | -
ATP:cytidine 5'-phosphotransferase | ATP + Cytidine => ADP + CMP + H+ | cytosol | 2.7.1.48 | WP_068432408.1 | -
Cytidine kinase (GTP) | Cytidine + GTP => CMP + GDP + H+ | cytosol | 2.7.1.48 | WP_068432408.1 | -
5'-nucleotidase (AMP) | AMP + H2O => Adenosine + Phosphate | cytosol | 3.1.3.5 | WP_068431324.1 | -
Adenosine deaminase | Adenosine + H+ + H2O => Inosine + Ammonium | cytosol | 3.5.4.4 | WP_068428220.1 or WP_068428269.1 | -
Adenosine kinase | Adenosine + ATP => ADP + AMP + H+ | cytosol | 2.7.1.74 | WP_068420613.1 | -
Nucleoside-triphosphatase (GTP) | GTP + H2O => GDP + H+ + Phosphate | cytosol | 3.6.5.6 | WP_068421635.1 or WP_068425386.1 | -
Nucleoside triphosphate pyrophosphorylase (gtp) | GTP + H2O => GMP + H+ + Diphosphate | cytosol | 3.6.1.8 | WP_068423993.1 | -
Nucleoside triphosphate pyrophosphorylase (atp) | ATP + H2O => AMP + H+ + Diphosphate | cytosol | 3.6.1.8 | WP_068423993.1 | -
Nucleoside triphosphate tripolyhydrolase | GTP + H2O => Guanosine + Inorganic triphosphate | cytosol | - | WP_068420460.1 | -
Ribonucleoside-diphosphate reductase (ADP) | ADP + Reduced thioredoxin => DADP + H2O + Oxidized thioredoxin | cytosol | 1.17.4.1 | WP_068420979.1 or WP_068429619.1 | -
Deoxyadenylate kinase | ATP + DAMP <=> ADP + DADP | cytosol | 2.7.4.3 | WP_068429608.1 | -
Nucleoside-diphosphate kinase (ATP:dADP) | ATP + DADP <=> ADP + DATP | cytosol | 2.7.4.6 | WP_068423749.1 | -
DATP amine hydrolysis (spontaneous) | DATP + H+ + H2O => DITP + Ammonium | cytosol | - | none (spontaneous) | -
Nucleoside triphosphate pyrophosphorylase (ditp) | DITP + H2O => DIMP + H+ + Diphosphate | cytosol | 3.6.1.66 | WP_068421013.1 or WP_068423993.1 | -
5'-nucleotidase (dIMP) | DIMP + H2O => Deoxyinosine + Phosphate | cytosol | - | WP_068431324.1 | -
Nucleoside triphosphate pyrophosphorylase (datp) | DATP + H2O => DAMP + H+ + Diphosphate | cytosol | 3.6.1.19 | WP_068423993.1 | -
5'-nucleotidase (dAMP) | DAMP + H2O => Deoxyadenosine + Phosphate | cytosol | 3.1.3.89 | WP_068431324.1 | -
Deoxyadenosine deaminase | Deoxyadenosine + H+ + H2O => Deoxyinosine + Ammonium | cytosol | 3.5.4.4 | WP_068428220.1 | -
Ribonucleoside-diphosphate reductase (GDP) | GDP + Reduced thioredoxin => DGDP + H2O + Oxidized thioredoxin | cytosol | 1.17.4.1 | WP_068420979.1 or WP_068429619.1 or (WP_068421299.1 and WP_068421301.1) | -
Deoxyguanylate kinase (dGMP:ATP) | ATP + DGMP <=> ADP + DGDP | cytosol | 2.7.4.8 | WP_068425940.1 | -
Nucleoside-diphosphate kinase (ATP:dGDP) | ATP + DGDP <=> ADP + DGTP | cytosol | 2.7.4.6 | WP_068423749.1 | -
Nucleoside triphosphate pyrophosphorylase (dgtp) | DGTP + H2O => DGMP + H+ + Diphosphate | cytosol | 3.6.1.19 | WP_068423993.1 | -
5'-nucleotidase (dGMP) | DGMP + H2O => Deoxyguanosine + Phosphate | cytosol | 3.1.3.89 | WP_068431324.1 | -
Nucleoside triphosphate tripolyhydrolase | DGTP + H2O => Deoxyguanosine + Inorganic triphosphate | cytosol | 3.1.5.1 | WP_068420460.1 | -
Ribonucleoside-diphosphate reductase (UDP) | Reduced thioredoxin + UDP => DUDP + H2O + Oxidized thioredoxin | cytosol | 1.17.4.1 | WP_068420979.1 or WP_068429619.1 | -
Ribonucleoside triphosphate reductase  ATP | ATP + Reduced thioredoxin => DATP + H2O + Oxidized thioredoxin | cytosol | 1.17.4.2 | WP_068420979.1 | -
Ribonucleoside triphosphate reductase  GTP | GTP + Reduced thioredoxin => DGTP + H2O + Oxidized thioredoxin | cytosol | 1.17.4.2 | WP_068420979.1 | -

Genes: WP_068428220.1, WP_068428269.1, WP_068432273.1, WP_068420987.1, WP_068422074.1, WP_068427299.1, WP_068431211.1, WP_068420613.1, WP_068420748.1, WP_068421289.1, WP_068427134.1, WP_068429610.1, WP_068431444.1, WP_068424358.1, WP_068424394.1, WP_068423313.1, WP_068423624.1, WP_084423880.1, WP_068432408.1, WP_068431440.1, WP_068429608.1, WP_068422760.1, WP_068425940.1, WP_068423311.1, WP_068425718.1, WP_068427262.1, WP_068427479.1, WP_068428285.1, WP_068428779.1, WP_068429596.1, WP_068431247.1, WP_084423525.1, WP_084423585.1, WP_084423602.1, WP_084423915.1, WP_068421515.1, WP_068423993.1, WP_068424472.1, WP_068424355.1, WP_084423842.1, WP_068427059.1, WP_068430269.1, WP_068423317.1, WP_084423676.1, WP_068423749.1, WP_084423641.1, WP_068424422.1, WP_068431324.1, WP_068421635.1, WP_068425386.1, WP_068421013.1, WP_068427943.1, WP_068420460.1, WP_068427194.1, WP_068432000.1, WP_068426101.1, WP_068422381.1, WP_068426075.1, WP_068420979.1, WP_068429619.1, WP_068421299.1, WP_068421301.1, WP_068428270.1, WP_068423375.1, WP_068426016.1, WP_068428845.1, WP_068428607.1, WP_068424318.1, WP_068428260.1, WP_068427670.1